EMBL GEMs Bacillus humi DSM 16318: Tyrosine metabolism
Organism: Bacillus humi DSM 16318
3 reactions and 3 genes.
The model file names no subsystems; reactions are grouped by the subsystem or pathway that their identifiers have in BiGG, VMH, KEGG or MetaCyc, so a group may be only a fragment of its pathway.

- 5-Carboxymethyl-2-hydroxymuconate -> 5-Carboxy-2-oxohept-3-enedioate in the cytosol. 5 carboxymethyl 2 hydroxymuconate delta isomerase (EC 5.3.3.10), no gene assigned.
- 2-Hydroxyhepta-2-4-dienedioate <-> 2-Oxohept-3-ene-1,7-dioate in the cytosol. 2-hydroxyhepta-2,4-diene-1,7-dioate isomerase, encoded by WP_057997209.1 or WP_057999815.1.
- H2O + 2-Oxohept-3-ene-1,7-dioate -> 2,4-Dihydroxyhept-2-enedioate in the cytosol. 2-oxo-hept-3-ene-1,7-dioate hydratase (EC 4.2.1.-), encoded by WP_057996685.1.

Genes: WP_057997209.1, WP_057999815.1, WP_057996685.1